Ligand: INHBA
Organism: Sus scrofa
Protein name: Inhibin beta A chain

Receptors in cell-cell communication lists:
1. ACVR1: listed by ConnectomeDB2025; inferred from the human pair; PMID 32515349
2. ACVR1B: listed by ConnectomeDB2025; inferred from the human pair; PMID 15196700, 32515349
3. ACVR1C: listed by ConnectomeDB2025; inferred from the human pair; PMID 15196700
4. ACVR2A: listed by ConnectomeDB2025; inferred from the human pair; PMID 15196700, 35643319, 9032295
5. ACVR2B (Activin receptor type-2B): listed by ConnectomeDB2025; inferred from the human pair; PMID 9202237
6. BMPR2: listed by ConnectomeDB2025; inferred from the human pair; PMID 12493742, 35643319
7. ENG (Endoglin): listed by ConnectomeDB2025; inferred from the human pair; PMID 9872992
8. TGFBR3 (Transforming growth factor beta receptor type 3): listed by ConnectomeDB2025; inferred from the human pair; PMID 10746731